Gut microbiome atlas model msp_1691: Tryptophan metabolism
Organism: unclassified Phascolarctobacterium (metagenomic species pangenome msp_1691)
4 reactions.
The model file names no subsystems; reactions are grouped by the subsystem or pathway that their identifiers have in BiGG, VMH, KEGG or MetaCyc, so a group may be only a fragment of its pathway.

1. Indole-3-acetaldehyde:NAD+ oxidoreductase, EC 1.2.1.3
   H2O + NAD + Indoleacetaldehyde → NADH + 2 H+ + Indoleacetate  (cytosol)

2. 3-Indoleacetonitrile aminohydrolase, EC 3.5.5.1
   2 H2O + 3-Indoleacetonitrile ⇌ NH3 + Indoleacetate  (cytosol)

3. Indole-3-acetamide amidohydrolase, EC 3.5.1.4
   H2O + Indole-3-acetamide → NH3 + Indoleacetate  (cytosol)

4. 5-Hydroxyindoleacetaldehyde:NAD+ oxidoreductase, EC 1.2.1.3
   H2O + NAD + 5-Hydroxyindoleacetaldehyde → NADH + 2 H+ + 5-Hydroxyindoleacetate  (cytosol)